Organism: Homo sapiens

Components:
- ACADM (Medium-chain specific acyl-CoA dehydrogenase, mitochondrial, UniProt P11310)
- HYI (Putative hydroxypyruvate isomerase, UniProt Q5T013)
- ZNF319 (Zinc finger protein 319, UniProt Q9P2F9)

hu.MAP: huMAP3_11625.1
Evidence: machine learning method evidence used in automatic assertion (ECO:0008004)

Complex: Predicted complex ACADM-HYI-ZNF319
Complex Portal accession: CPX-11784